Protein translocation > endoplasmic reticulum > GET post-translational insertion system > component GET1
Oryza sativa ssp. japonica, MapMan bin assignment (PLAZA 5.0)

Identifier: 23.3.2.2
Parent bin: Protein translocation > endoplasmic reticulum > GET post-translational insertion system

Genes assigned to this bin (1):
- LOC4340400 (protein GET1)
